Organism: Qingshengfaniella alkalisoli. Proteins placed by automatic annotation (unreviewed entries).

Sub-pathway: AMP from IMP
Step 1 of 2: adenylosuccinate synthase (EC 6.3.4.4). Genes: purA (FPZ52_08105, A0A5B8I7M7)
  IMP + L-aspartate + GTP = N(6)-(1,2-dicarboxyethyl)-AMP + GDP + phosphate + 2 H(+) [RHEA:15753]
Step 2 of 2: adenylosuccinate lyase (EC 4.3.2.2). Genes: FPZ52_04180 (A0A5B8IWK9)
  N(6)-(1,2-dicarboxyethyl)-AMP = fumarate + AMP [RHEA:16853]
  (2S)-2-[5-amino-1-(5-phospho-beta-D-ribosyl)imidazole-4-carboxamido]succinate = 5-amino-1-(5-phospho-beta-D-ribosyl)imidazole-4-carboxamide + fumarate [RHEA:23920]

Pathway: AMP biosynthesis via de novo pathway (purine metabolism) in Qingshengfaniella alkalisoli.
